A KEGG organism pathway
Organism: Sorghum bicolor (sorghum) (Eukaryotes > Plants > Monocots > Grass family)
Projected from a reference pathway through KEGG orthologs, so not all of it need apply to this organism.

Reaction sequence 1:
1) D-Glucose 1-phosphate => UDP-glucose. UTP + D-Glucose 1-phosphate <=> Diphosphate + UDP-glucose (R00289, EC 2.7.7.9). Catalysed by UTP--glucose-1-phosphate uridylyltransferase: 8077233, 8085210.
2) UDP-glucose => Amylose. UDP-glucose + Amylose <=> UDP + Amylose (R00292, EC 2.4.1.242). Catalysed by granule-bound starch synthase: 8057926, 8068390.
3) From the substrate of step 1: D-Glucose 1-phosphate => ADP-glucose. ATP + D-Glucose 1-phosphate <=> Diphosphate + ADP-glucose (R00948, EC 2.7.7.27). Catalysed by glucose-1-phosphate adenylyltransferase: 110437037, 8054925, 8060513, 8064663, 8069151, 8083808.
4) ADP-glucose => Amylose. ADP-glucose + Amylose <=> ADP + Amylose (R02421, EC 2.4.1.21, 2.4.1.242). Catalysed by starch synthase: 110430978, 8066439, 8066807, 8067363, 8068976, 8081295, 8085013; granule-bound starch synthase: 8057926, 8068390.
5) Amylose <=> Starch (R02110, EC 2.4.1.18). Catalysed by 1,4-alpha-glucan branching enzyme: 8059621, 8069225, 8075258, 8082518.

Reaction sequence 2:
1) Starch => D-Glucose 1-phosphate. Starch + Orthophosphate <=> Amylose + D-Glucose 1-phosphate (R02111, EC 2.4.1.1). Catalysed by glycogen phosphorylase: 110431626, 8060105; 4-alpha-glucanotransferase: 8072271, 8079356.
2) D-Glucose 1-phosphate <=> D-Glucose 6-phosphate (R08639, EC 5.4.2.2). Catalysed by phosphoglucomutase: 8063383, 8084835.

Further reactions:
* Starch => Maltodextrin. Starch + n H2O <=> (n+1) Maltodextrin (R11261, EC 3.2.1.68). Catalysed by isoamylase: 110432902, 8076863, 8081346.
* D-Glucose => D-Glucose 6-phosphate. ATP + D-Glucose <=> ADP + D-Glucose 6-phosphate (R00299, EC 2.7.1.1). Catalysed by hexokinase: 8055699, 8062170, 8068947, 8069810, 8076818, 8081321, 8084358.
* alpha,alpha-Trehalose => D-Glucose. alpha,alpha-Trehalose + H2O <=> 2 D-Glucose (R00010, EC 3.2.1.28). Catalysed by alpha,alpha-trehalase: 8062898.
* D-Glucose 6-phosphate <=> D-Fructose 6-phosphate (R00771, EC 5.3.1.9). Catalysed by glucose-6-phosphate isomerase: 110430827, 8083248.
* UDP-glucose + D-Glucose 6-phosphate => alpha,alpha'-Trehalose 6-phosphate. UDP-glucose + alpha-D-Glucose 6-phosphate <=> UDP + alpha,alpha'-Trehalose 6-phosphate (R02737, EC 2.4.1.15). Catalysed by trehalose 6-phosphate synthase/phosphatase: 8055769, 8055795, 8067517, 8068253, 8069829, 8072076, 8075095, 8080621, 8082723, 8082983, 8085273.
* alpha,alpha'-Trehalose 6-phosphate => alpha,alpha-Trehalose. alpha,alpha'-Trehalose 6-phosphate + H2O <=> alpha,alpha-Trehalose + Orthophosphate (R02778, EC 3.1.3.12). Catalysed by trehalose 6-phosphate phosphatase: 110434966, 8058110, 8061569, 8063494, 8065371, 8066409, 8070069, 8077127, 8077441, 8079341, 8080055; trehalose 6-phosphate synthase/phosphatase: 8055769, 8055795, 8067517, 8068253, 8069829, 8072076, 8075095, 8080621, 8082723, 8082983, 8085273.
* Cellobiose => D-Glucose. Cellobiose + H2O <=> 2 D-Glucose (R00306, EC 3.2.1.21). Catalysed by beta-glucosidase: 110430537, 110432520, 8054201, 8055877, 8057232, 8058170, 8058701, 8058703, 8062700, 8067457, 8072863, 8073570, 8076731, 8078677, 8082425, 8083305; beta-glucosidase: 110430318, 110431790, 110437359, 8057509, 8069922, 8069923, 8072136, 8085936; beta-glucosidase: 110432056, 110433494, 8062935, 8062936, 8064478, 8064479, 8064482, 8064483, 8064485, 8064486, 8064487, 8064488, 8065109, 8073124, 8075927, 8075928.
* Cellulose => Cellodextrin. Cellulose + H2O <=> Cellulose + Cellodextrin (R11307, EC 3.2.1.4). Catalysed by endoglucanase: 8055751, 8060203, 8060348, 8061520, 8062075, 8071271, 8075751, 8080226, 8080345, 8081389, 8082678, 8084557, 8085858, 8085976.
* Cellodextrin => Cellobiose + D-Glucose. Cellodextrin + (n-2) H2O <=> (n-2) D-Glucose + Cellobiose (R02887, EC 3.2.1.21). Catalysed by beta-glucosidase: 110430537, 110432520, 8054201, 8055877, 8057232, 8058170, 8058701, 8058703, 8062700, 8067457, 8072863, 8073570, 8076731, 8078677, 8082425, 8083305; beta-glucosidase: 110430318, 110431790, 110437359, 8057509, 8069922, 8069923, 8072136, 8085936; beta-glucosidase: 110432056, 110433494, 8062935, 8062936, 8064478, 8064479, 8064482, 8064483, 8064485, 8064486, 8064487, 8064488, 8065109, 8073124, 8075927, 8075928.
* Cellodextrin <=> Cellobiose (R11308, EC 3.2.1.4). Catalysed by endoglucanase: 8055751, 8060203, 8060348, 8061520, 8062075, 8071271, 8075751, 8080226, 8080345, 8081389, 8082678, 8084557, 8085858, 8085976.
* ADP-glucose => D-Glucose 1-phosphate. ADP-glucose + H2O <=> AMP + D-Glucose 1-phosphate (R00951, EC 3.6.1.21). Catalysed by ADP-sugar diphosphatase: 8069051.
* Starch <=> Dextrin + Maltose (R02112, EC 3.2.1.1, 3.2.1.2). Catalysed by alpha-amylase: 110436912, 8056206, 8063704, 8065370, 8069792, 8072062, 8075199, 8078919, 8083215, 8083539; beta-amylase: 110432978, 8058060, 8062554, 8069915, 8070506, 8077549, 8080586, 8084089.
* Maltose => D-Glucose. Maltose + H2O <=> 2 D-Glucose (R00028, EC 3.2.1.20). Catalysed by alpha-glucosidase: 8061607.
* Maltose => D-Glucose + Amylose. Amylose + n D-Glucose <=> n Maltose (R05196, EC 2.4.1.25). Catalysed by 4-alpha-glucanotransferase: 8072271, 8079356.
* Maltodextrin => Maltose. Maltodextrin + H2O <=> Maltose (R11262, EC 3.2.1.1, 3.2.1.2). Catalysed by alpha-amylase: 110436912, 8056206, 8063704, 8065370, 8069792, 8072062, 8075199, 8078919, 8083215, 8083539; beta-amylase: 110432978, 8058060, 8062554, 8069915, 8070506, 8077549, 8080586, 8084089.
* UDP-glucose => D-Glucose 1-phosphate. UDP-glucose + H2O <=> UMP + D-Glucose 1-phosphate (R00287, EC 3.6.1.9). Catalysed by ectonucleotide pyrophosphatase/phosphodiesterase family member 1/3: 8084339.
* UDP-glucose => Sucrose 6'-phosphate. UDP-glucose + D-Fructose 6-phosphate <=> UDP + Sucrose 6'-phosphate (R00766, EC 2.4.1.14). Catalysed by sucrose-phosphate synthase: 8067709, 8071544, 8074599, 8079417, 8079789.
* Sucrose 6'-phosphate => Sucrose. Sucrose 6'-phosphate + H2O <=> Sucrose + Orthophosphate (R00805, EC 3.1.3.24). Catalysed by sucrose-6-phosphatase: 8056063, 8069481, 8075958.
* Sucrose => D-Glucose + D-Fructose. Sucrose + H2O <=> D-Fructose + D-Glucose (R00801, EC 3.2.1.20, 3.2.1.26). Catalysed by alpha-glucosidase: 8061607; beta-fructofuranosidase: 110434887, 8058343, 8059936, 8082557, 8082558, 8082559, 8155357, 8155383, 8155667, 8155693.
* D-Fructose => D-Fructose 6-phosphate. ATP + D-Fructose <=> ADP + D-Fructose 6-phosphate (R00760, EC 2.7.1.1, 2.7.1.4). Catalysed by hexokinase: 8055699, 8062170, 8068947, 8069810, 8076818, 8081321, 8084358; fructokinase: 110436959, 8056099, 8065536.
* D-Fructose + UDP-glucose => Sucrose. UDP-glucose + D-Fructose <=> UDP + Sucrose (R00806, EC 2.4.1.13). Catalysed by sucrose synthase: 110431014, 110431016, 8056263, 8077078, 8082319.
* Sucrose 6-phosphate => D-Fructose + D-Glucose 6-phosphate. Sucrose 6-phosphate + H2O <=> D-Fructose + D-Glucose 6-phosphate (R03921, EC 3.2.1.26). Catalysed by beta-fructofuranosidase: 110434887, 8058343, 8059936, 8082557, 8082558, 8082559, 8155357, 8155383, 8155667, 8155693.
* 1,3-beta-D-Glucan => D-Glucose. 1,3-beta-D-Glucan + H2O <=> D-Glucose + 1,3-beta-D-Glucan (R00308, EC 3.2.1.39). Catalysed by glucan endo-1,3-beta-glucosidase 1/2/3: 8077492, 8085286; glucan endo-1,3-beta-glucosidase 4: 8055689, 8080486; glucan endo-1,3-beta-glucosidase 5/6: 110434970, 8086057.
* beta-D-Glucoside => D-Glucose. beta-D-Glucoside + H2O <=> D-Glucose + ROH (R03527, EC 3.2.1.21). Catalysed by beta-glucosidase: 110430537, 110432520, 8054201, 8055877, 8057232, 8058170, 8058701, 8058703, 8062700, 8067457, 8072863, 8073570, 8076731, 8078677, 8082425, 8083305; beta-glucosidase: 110430318, 110431790, 110437359, 8057509, 8069922, 8069923, 8072136, 8085936; beta-glucosidase: 110432056, 110433494, 8062935, 8062936, 8064478, 8064479, 8064482, 8064483, 8064485, 8064486, 8064487, 8064488, 8065109, 8073124, 8075927, 8075928.

The pathway described above: Starch and sucrose metabolism - Sorghum bicolor (sorghum)
KEGG pathway sbi00500
Class: Metabolism > Carbohydrate metabolism

Modules complete in this genome:
* Glycogen biosynthesis, glucose-1P => glycogen/starch (M00854)
